Organism: Ananas comosus
Source: MapMan bin assignment (PLAZA 5.0)

Regulatory protein (1):
- LOC109719645 (translocator protein homolog)

MapMan bin: External stimuli response > multi-stress
Identifier: 26.12
Parent bin: External stimuli response
Child terms with annotated genes: External stimuli response > multi-stress > regulatory protein (TSPO) (1)
